Cysteine and methionine metabolism - Leptospira mayottensis
KEGG pathway lmay00270
Organism: Leptospira mayottensis (Prokaryotes > Bacteria > Spirochaetota > Leptospira)
Genes are placed on KEGG's reference pathway by orthology. The organism may not use every step.
Class: Metabolism > Amino acid metabolism

Cysteine biosynthesis, serine => cysteine (module M00021, complete in this genome)
1. L-Serine <=> O-Acetyl-L-serine. L-Serine + Acetyl-CoA <=> O-Acetyl-L-serine + CoA (R00586, EC 2.3.1.30). Catalysed by serine O-acetyltransferase: cysE (DPV73_05210).
2. O-Acetyl-L-serine + Hydrogen sulfide => L-Cysteine. O-Acetyl-L-serine + Hydrogen sulfide <=> L-Cysteine + Acetate (R00897, EC 2.5.1.47). Catalysed by cysteine synthase: DPV73_13490, cysK (DPV73_15475), DPV73_16160.

Methionine salvage pathway (module M00034, partly present)
1. L-Methionine => S-Adenosyl-L-methionine. Orthophosphate + Diphosphate + S-Adenosyl-L-methionine <=> ATP + L-Methionine + H2O (R00177, EC 2.5.1.6). Catalysed by S-adenosylmethionine synthetase: DPV73_12220.
2. S-Adenosyl-L-methionine => S-Adenosylmethioninamine. S-Adenosyl-L-methionine + H+ <=> S-Adenosylmethioninamine + CO2 (R00178, EC 4.1.1.50). Catalysed by S-adenosylmethionine decarboxylase: DPV73_19430.
3. S-Adenosylmethioninamine => 5'-Methylthioadenosine. S-Adenosylmethioninamine + Putrescine <=> 5'-Methylthioadenosine + Spermidine (R01920, EC 2.5.1.16). Catalysed by spermidine synthase: DPV73_07825, DPV73_19440.
4. 5'-Methylthioadenosine => 5-Methylthio-D-ribose. Reaction R01401. No gene is listed for this step.
5. 5-Methylthio-D-ribose => S-Methyl-5-thio-D-ribose 1-phosphate. Reaction R04143. No gene is listed for this step.
  Alternative to steps 4-5: 5'-Methylthioadenosine => S-Methyl-5-thio-D-ribose 1-phosphate. 5'-Methylthioadenosine + Orthophosphate <=> Adenine + S-Methyl-5-thio-D-ribose 1-phosphate (R01402, EC 2.4.2.28). Catalysed by 5'-methylthioadenosine phosphorylase: mtnP (DPV73_05945); purine-nucleoside/S-methyl-5'-thioadenosine phosphorylase / adenosine deaminase: DPV73_13730.
6. S-Methyl-5-thio-D-ribose 1-phosphate <=> S-Methyl-5-thio-D-ribulose 1-phosphate (R04420, EC 5.3.1.23). Catalysed by methylthioribose-1-phosphate isomerase: mtnA (DPV73_11185).
7. S-Methyl-5-thio-D-ribulose 1-phosphate => 2,3-Diketo-5-methylthiopentyl-1-phosphate. S-Methyl-5-thio-D-ribulose 1-phosphate <=> 2,3-Diketo-5-methylthiopentyl-1-phosphate + H2O (R07392, EC 4.2.1.109). Catalysed by methylthioribulose-1-phosphate dehydratase: mtnB (DPV73_19495).
8. 2,3-Diketo-5-methylthiopentyl-1-phosphate => 2-Hydroxy-3-keto-5-methylthiopentenyl-1-phosphate. Reaction R07393. No gene is listed for this step.
9. 2-Hydroxy-3-keto-5-methylthiopentenyl-1-phosphate => 1,2-Dihydroxy-5-(methylthio)pent-1-en-3-one. Reaction R07394. No gene is listed for this step.
  Alternative to steps 8-9: 2,3-Diketo-5-methylthiopentyl-1-phosphate => 1,2-Dihydroxy-5-(methylthio)pent-1-en-3-one. 2,3-Diketo-5-methylthiopentyl-1-phosphate + H2O <=> 1,2-Dihydroxy-5-(methylthio)pent-1-en-3-one + Orthophosphate (R07395, EC 3.1.3.77). Catalysed by enolase-phosphatase E1: mtnC (DPV73_17670).
10. 1,2-Dihydroxy-5-(methylthio)pent-1-en-3-one => 4-Methylthio-2-oxobutanoic acid. 1,2-Dihydroxy-5-(methylthio)pent-1-en-3-one + Oxygen <=> 4-Methylthio-2-oxobutanoic acid + Formate (R07364, EC 1.13.11.54). Catalysed by 1,2-dihydroxy-3-keto-5-methylthiopentene dioxygenase: DPV73_19490.
11. 4-Methylthio-2-oxobutanoic acid => L-Methionine. Reaction R07396 or R12507. No gene is listed for this step.

Methionine biosynthesis, aspartate => homoserine => methionine (module M00017, partly present)
1. L-Aspartate => 4-Phospho-L-aspartate. ATP + L-Aspartate <=> ADP + 4-Phospho-L-aspartate (R00480, EC 2.7.2.4). Catalysed by aspartate kinase: DPV73_02385.
2. 4-Phospho-L-aspartate => L-Aspartate 4-semialdehyde. L-Aspartate 4-semialdehyde + Orthophosphate + NADP+ <=> 4-Phospho-L-aspartate + NADPH + H+ (R02291, EC 1.2.1.11). Catalysed by aspartate-semialdehyde dehydrogenase: asd (DPV73_19300).
3. L-Aspartate 4-semialdehyde <=> L-Homoserine. L-Homoserine + NAD+ <=> L-Aspartate 4-semialdehyde + NADH + H+ (R01773, EC 1.1.1.3). Catalysed by homoserine dehydrogenase: DPV73_06395. Alternatively: L-Homoserine + NADP+ <=> L-Aspartate 4-semialdehyde + NADPH + H+ (R01775, EC 1.1.1.3). Catalysed by homoserine dehydrogenase: DPV73_06395.
4. L-Homoserine <=> O-Succinyl-L-homoserine. Succinyl-CoA + L-Homoserine <=> CoA + O-Succinyl-L-homoserine (R01777, EC 2.3.1.46). Catalysed by homoserine O-acetyltransferase/O-succinyltransferase: DPV73_13310.
5. O-Succinyl-L-homoserine => L-Cystathionine. O-Succinyl-L-homoserine + L-Cysteine <=> L-Cystathionine + Succinate (R03260, EC 2.5.1.48). Catalysed by cystathionine gamma-synthase: DPV73_04985.
6. From the product of step 3: L-Homoserine => O-Phospho-L-homoserine. ATP + L-Homoserine <=> ADP + O-Phospho-L-homoserine (R01771, EC 2.7.1.39). Catalysed by homoserine kinase: thrB (DPV73_13660).
7. O-Phospho-L-homoserine => L-Cystathionine. Reaction R13363. No gene is listed for this step.
8. L-Cystathionine => L-Homocysteine. Reaction R01286. No gene is listed for this step.
9. L-Homocysteine => L-Methionine. 5-Methyltetrahydrofolate + L-Homocysteine <=> Tetrahydrofolate + L-Methionine (R00946, EC 2.1.1.13). Catalysed by 5-methyltetrahydrofolate--homocysteine methyltransferase: DPV73_18635.

Further reactions
  S-Adenosyl-L-homocysteine => L-Homocysteine. S-Adenosyl-L-homocysteine + H2O <=> Adenosine + L-Homocysteine (R00192, EC 3.13.2.1). Catalysed by adenosylhomocysteinase: DPV73_18645.
  1,2-Dihydroxy-5-(methylthio)pent-1-en-3-one => 3-(Methylthio)propanoate. 1,2-Dihydroxy-5-(methylthio)pent-1-en-3-one + Oxygen <=> 3-(Methylthio)propanoate + Formate + CO (R07363, EC 1.13.11.53). Catalysed by 1,2-dihydroxy-3-keto-5-methylthiopentene dioxygenase: DPV73_19490.
  L-Homoserine => O-Acetyl-L-homoserine. Acetyl-CoA + L-Homoserine <=> CoA + O-Acetyl-L-homoserine (R01776, EC 2.3.1.31). Catalysed by homoserine O-acetyltransferase/O-succinyltransferase: DPV73_13310.
  O-Acetyl-L-homoserine => L-Homocysteine. O-Acetyl-L-homoserine + Thiosulfate + Thioredoxin + H+ <=> L-Homocysteine + Sulfite + Thioredoxin disulfide + Acetate (R02026). Catalysed by cystathionine gamma-synthase: DPV73_04985.
  O-Acetyl-L-homoserine => L-Cystathionine. O-Acetyl-L-homoserine + L-Cysteine <=> L-Cystathionine + Acetate (R03217, EC 2.5.1.48). Catalysed by cystathionine gamma-synthase: DPV73_04985.
  O-Succinyl-L-homoserine => 2-Oxobutanoate. O-Succinyl-L-homoserine + H2O <=> 2-Oxobutanoate + Succinate + Ammonia (R00999, EC 2.5.1.48). Catalysed by cystathionine gamma-synthase: DPV73_04985.
  2-Oxobutanoate <=> (S)-2-Aminobutanoate. (S)-2-Aminobutanoate + 2-Oxoglutarate <=> 2-Oxobutanoate + L-Glutamate (R10991, EC 2.6.1.42). Catalysed by branched-chain amino acid aminotransferase: DPV73_05470.
  (S)-2-Aminobutanoate => gamma-L-Glutamyl-L-2-aminobutyrate. ATP + L-Glutamate + (S)-2-Aminobutanoate <=> ADP + Orthophosphate + gamma-L-Glutamyl-L-2-aminobutyrate (R10993, EC 6.3.2.2). Catalysed by glutamate---cysteine ligase: gshA (DPV73_13535).
  O-Succinyl-L-homoserine => L-Homocysteine. O-Succinyl-L-homoserine + Hydrogen sulfide <=> L-Homocysteine + Succinate (R01288, EC 2.5.1.48). Catalysed by cystathionine gamma-synthase: DPV73_04985.
  3-Sulfino-L-alanine => 3-Sulfinylpyruvate. 3-Sulfino-L-alanine + 2-Oxoglutarate <=> 3-Sulfinylpyruvate + L-Glutamate (R02619, EC 2.6.1.1). Catalysed by aspartate aminotransferase: DPV73_13640, DPV73_15890.
  Mercaptopyruvate => Pyruvate. Mercaptopyruvate + Thioredoxin <=> Hydrogen sulfide + Pyruvate + Thioredoxin disulfide (R03105, EC 2.8.1.2). Catalysed by thiosulfate/3-mercaptopyruvate sulfurtransferase: DPV73_11040.
  L-Cysteine <=> Mercaptopyruvate. L-Cysteine + 2-Oxoglutarate <=> Mercaptopyruvate + Glutamate (R00896, EC 2.6.1.1). Catalysed by aspartate aminotransferase: DPV73_13640, DPV73_15890.
  L-Cysteate <=> 3-Sulfopyruvate. L-Cysteate + 2-Oxoglutarate <=> 3-Sulfopyruvate + L-Glutamate (R02433, EC 2.6.1.1). Catalysed by aspartate aminotransferase: DPV73_13640, DPV73_15890.
  O-Phospho-L-serine <=> 3-Phosphonooxypyruvate. O-Phospho-L-serine + 2-Oxoglutarate <=> 3-Phosphonooxypyruvate + L-Glutamate (R04173, EC 2.6.1.52). Catalysed by phosphoserine aminotransferase: DPV73_06935.
  3-Phosphonooxypyruvate <=> 3-Phospho-D-glycerate. 3-Phospho-D-glycerate + NAD+ <=> 3-Phosphonooxypyruvate + NADH + H+ (R01513, EC 1.1.1.95). Catalysed by D-3-phosphoglycerate dehydrogenase / 2-oxoglutarate reductase: DPV73_15245.
  O-Phospho-L-serine => L-Cysteine. O-Phospho-L-serine + Hydrogen sulfide <=> L-Cysteine + Orthophosphate (R07274, EC 2.5.1.47). Catalysed by cysteine synthase: DPV73_13490, cysK, DPV73_16160.
  1-Aminocyclopropane-1-carboxylate => 2-Oxobutanoate. 1-Aminocyclopropane-1-carboxylate + H2O <=> 2-Oxobutanoate + Ammonia (R00997, EC 3.5.99.7). Catalysed by 1-aminocyclopropane-1-carboxylate deaminase: DPV73_15310.
  (2R)-3-Sulfolactate <=> 3-Sulfopyruvate. (2R)-3-Sulfolactate + NAD+ <=> 3-Sulfopyruvate + NADH + H+ (R07136, EC 1.1.1.37). Catalysed by malate dehydrogenase: DPV73_13685.

Modules complete in this genome
  Cysteine biosynthesis, serine => cysteine (M00021)
